# Folate transport and metabolism - Actinoalloteichus caeruleus
KEGG pathway acau04981
Organism: Actinoalloteichus caeruleus (Prokaryotes > Bacteria > Actinomycetota > Actinoalloteichus)
Projected from a reference pathway through KEGG orthologs, so not all of it need apply to this organism.
Only part of this genome's gene assignments is listed here.
Class: Organismal Systems > Digestive system

[Genes]
- mmuM (ACOJVX_08130): homocysteine S-methyltransferase [K00547; EC 2.1.1.10]
- metH (ACOJVX_15290): 5-methyltetrahydrofolate--homocysteine methyltransferase [K00548; EC 2.1.1.13]
- glyA (ACOJVX_08005): glycine hydroxymethyltransferase [K00600; EC 2.1.2.1]
- glyA (ACOJVX_20400): glycine hydroxymethyltransferase [K00600; EC 2.1.2.1]
